Pathway: beta-Alanine metabolism - Chlorella variabilis
KEGG pathway cvr00410
Organism: Chlorella variabilis (Eukaryotes > Plants > Green algae > Trebouxiophyceae)
Projected from a reference pathway through KEGG orthologs, so not all of it need apply to this organism.
Class: Metabolism > Metabolism of other amino acids

Pyrimidine degradation, uracil => beta-alanine, thymine => 3-aminoisobutanoate (module M00046, complete in this genome):
Step 1: Uracil <=> 5,6-Dihydrouracil. 5,6-Dihydrouracil + NADP+ <=> Uracil + NADPH + H+ (R00978, EC 1.3.1.2). Catalysed by dihydropyrimidine dehydrogenase (NADP+): CHLNCDRAFT_31559, CHLNCDRAFT_55724.
Step 2: 5,6-Dihydrouracil <=> 3-Ureidopropionate. 5,6-Dihydrouracil + H2O <=> 3-Ureidopropionate (R02269, EC 3.5.2.2). Catalysed by dihydropyrimidinase: CHLNCDRAFT_48832.
Step 3: 3-Ureidopropionate <=> beta-Alanine. 3-Ureidopropionate + H2O <=> beta-Alanine + CO2 + Ammonia (R00905, EC 3.5.1.6). Catalysed by beta-ureidopropionase: CHLNCDRAFT_135828, CHLNCDRAFT_34065.
Step 4: New starting compound: Thymine => (R)-5,6-Dihydrothymine. (R)-5,6-Dihydrothymine + NADP+ <=> Thymine + NADPH + H+ (R01415, EC 1.3.1.2). Catalysed by dihydropyrimidine dehydrogenase (NADP+): CHLNCDRAFT_31559, CHLNCDRAFT_55724.
Step 5: (R)-5,6-Dihydrothymine => (R)-3-Ureidoisobutyrate. (R)-5,6-Dihydrothymine + H2O <=> (R)-3-Ureidoisobutyrate (R03055, EC 3.5.2.2). Catalysed by dihydropyrimidinase: CHLNCDRAFT_48832.
Step 6: (R)-3-Ureidoisobutyrate => (R)-3-Amino-2-methylpropanoate. (R)-3-Ureidoisobutyrate + H2O <=> (R)-3-Amino-2-methylpropanoate + CO2 + Ammonia (R04666, EC 3.5.1.6). Catalysed by beta-ureidopropionase: CHLNCDRAFT_135828, CHLNCDRAFT_34065.

Malonate semialdehyde pathway, propanoyl-CoA => acetyl-CoA (module M00013, partly present):
Step 1: Propanoyl-CoA <=> Propenoyl-CoA. Propanoyl-CoA + Oxygen <=> Propenoyl-CoA + Hydrogen peroxide (R12356, EC 1.3.3.6). Catalysed by acyl-CoA oxidase: CHLNCDRAFT_135324, CHLNCDRAFT_135478, CHLNCDRAFT_24792, CHLNCDRAFT_36152, CHLNCDRAFT_59273.
Step 2: Propenoyl-CoA <=> 3-Hydroxypropionyl-CoA. Reaction R03045. No gene is listed for this step.
Step 3: 3-Hydroxypropionyl-CoA <=> 3-Hydroxypropanoate. 3-Hydroxypropanoate + CoA <=> 3-Hydroxypropionyl-CoA + H2O (R03158, EC 3.1.2.4). Catalysed by 3-hydroxyisobutyryl-CoA hydrolase: CHLNCDRAFT_140853.
Step 4: 3-Hydroxypropanoate <=> 3-Oxopropanoate. Reaction R01608. No gene is listed for this step.
Step 5: 3-Oxopropanoate => Acetyl-CoA. 3-Oxopropanoate + CoA + NAD+ <=> Acetyl-CoA + CO2 + NADH + H+ (R00705, EC 1.2.1.18, 1.2.1.27). Catalysed by malonate-semialdehyde dehydrogenase (acetylating) / methylmalonate-semialdehyde dehydrogenase: CHLNCDRAFT_48751. Alternatively: 3-Oxopropanoate + CoA + NADP+ <=> Acetyl-CoA + CO2 + NADPH + H+ (R00706, EC 1.2.1.18). Catalysed by malonate-semialdehyde dehydrogenase (acetylating) / methylmalonate-semialdehyde dehydrogenase: CHLNCDRAFT_48751.

Further reactions:
* beta-Alanine => Pantothenate. ATP + (R)-Pantoate + beta-Alanine <=> AMP + Diphosphate + Pantothenate (R02473, EC 6.3.2.1). Catalysed by pantoate--beta-alanine ligase: CHLNCDRAFT_28947.
* L-Aspartate => beta-Alanine. L-Aspartate <=> beta-Alanine + CO2 (R00489, EC 4.1.1.15). Catalysed by glutamate decarboxylase: CHLNCDRAFT_133312, CHLNCDRAFT_35292.
* Malonyl-CoA => Acetyl-CoA. Malonyl-CoA <=> Acetyl-CoA + CO2 (R00233, EC 4.1.1.9). Catalysed by malonyl-CoA decarboxylase: CHLNCDRAFT_141775.
* Spermine => Spermidine + 3-Aminopropanal. Spermine + Oxygen + H2O <=> Spermidine + 3-Aminopropanal + Hydrogen peroxide (R09076, EC 1.5.3.16). Catalysed by spermine oxidase: CHLNCDRAFT_142163.
* 3-Aminopropanal => beta-Alanine. 3-Aminopropanal + NAD+ + H2O <=> beta-Alanine + NADH + H+ (R00904, EC 1.2.1.3). Catalysed by aldehyde dehydrogenase (NAD+): CHLNCDRAFT_133364, CHLNCDRAFT_50233.
* 4-Aminobutyraldehyde => 4-Aminobutanoate. 4-Aminobutyraldehyde + NAD+ + H2O <=> 4-Aminobutanoate + NADH + H+ (R02549, EC 1.2.1.3). Catalysed by aldehyde dehydrogenase (NAD+): CHLNCDRAFT_133364, CHLNCDRAFT_50233.
* 1,3-Diaminopropane => 3-Aminopropanal. 1,3-Diaminopropane + Oxygen + H2O <=> 3-Aminopropanal + Ammonia + Hydrogen peroxide (R03139, EC 1.4.3.21). Catalysed by primary-amine oxidase: CHLNCDRAFT_18415, CHLNCDRAFT_58054.

Compounds on the reference map, across all species:
Acetyl-CoA; L-Aspartate; Malonyl-CoA; beta-Alanine; Propanoyl-CoA; Uracil; L-Histidine; 3-Oxopropanoate; Spermidine; 4-Aminobutanoate; Malonate; Carnosine; 5,6-Dihydrouracil; 4-Aminobutyraldehyde; Spermine; Propynoate; Pantothenate; Propenoyl-CoA; 1,3-Diaminopropane; 3-Hydroxypropanoate; N-Acetyl-beta-alanine; beta-Alanyl-N(pi)-methyl-L-histidine; beta-Alanyl-CoA; 3-Ureidopropionate; D-4'-Phosphopantothenate; Quinolinate; beta-Alanyl-L-arginine; beta-Alanyl-L-lysine; 3-Aminopropanal; 3-Hydroxypropionyl-CoA; beta-Nitropropanoate; 3-Aminopropiononitrile

Modules complete in this genome:
* Pyrimidine degradation, uracil => beta-alanine, thymine => 3-aminoisobutanoate (M00046)

Related pathways:
* Fatty acid biosynthesis; Pyrimidine metabolism; Alanine, aspartate and glutamate metabolism; Arginine and proline metabolism; Cyanoamino acid metabolism; Propanoate metabolism; Pantothenate and CoA biosynthesis
